Pentose phosphate pathway in Pediococcus argentinicus

Class: Carbohydrate degradation. Proteins placed by automatic annotation (unreviewed entries).

Sub-pathway: D-ribose 5-phosphate from D-ribulose 5-phosphate (non-oxidative stage)
Step 1 of 1: ribose-5-phosphate isomerase (EC 5.3.1.6). Genes: rpiA (IV88_GL001564, A0A0R2NJ36)
  aldehydo-D-ribose 5-phosphate = D-ribulose 5-phosphate [RHEA:14657]

Sub-pathway: D-ribulose 5-phosphate from D-glucose 6-phosphate (oxidative stage)
Step 1 of 3: glucose-6-phosphate dehydrogenase (NADP(+)) (EC 1.1.1.49); glucose-6-phosphate dehydrogenase [NAD(P)(+)] (EC 1.1.1.363). Genes: zwf (IV88_GL000307, A0A0R2NHJ4)
  D-glucose 6-phosphate + NADP(+) = 6-phospho-D-glucono-1,5-lactone + NADPH + H(+) [RHEA:15841]
Step 3 of 3: phosphogluconate dehydrogenase (NADP(+)-dependent, decarboxylating) (EC 1.1.1.44). Genes: IV88_GL000207 (A0A0R2NQB0)
  6-phospho-D-gluconate + NADP(+) = D-ribulose 5-phosphate + CO2 + NADPH [RHEA:10116]
